pyrimidine deoxyribonucleotides de novo biosynthesis II

Organism: Linum usitatissimum
Source: FlaxCyc enzyme list, placed on PMN pathways by enzyme name (computationally predicted pathway/genome database)

Identifier: PWY-7187
Pathway class: Pyrimidine Deoxyribonucleotide De Novo Biosynthesis
Part of: superpathway of pyrimidine deoxyribonucleotides de novo biosynthesis (E. coli)
Linked pathways: dCTP -> pyrimidine deoxyribonucleotides de novo biosynthesis I
Evidence in the reference record: experimental

Steps:
1. formate + CTP + H+ => dCTP + CO2 + H2O (EC 1.1.98.6; RXN0-723)
   no enzyme is linked to this step in the database
2. H+ + H2O + dCTP => ammonium + dUTP (EC 3.5.4.13; DCTP-DEAM-RXN)
   no enzyme is linked to this step in the database
3. formate + UTP + H+ => dUTP + CO2 + H2O (EC 1.1.98.6; RXN0-724)
   no enzyme is linked to this step in the database
4. dUTP + H2O => H+ + dUMP + diphosphate (EC 3.6.1.23, 3.6.1.9; DUTP-PYROP-RXN)
   enzyme: dUTP diphosphatase, encoded by LUS10007155.G, LUS10035477.G, LUS10010809.G
   follows step 2
5. a 5,10-methylenetetrahydrofolate + dUMP => dTMP + a 7,8-dihydrofolate (EC 2.1.1.45; THYMIDYLATESYN-RXN)
   enzyme: thymidylate synthase, encoded by LUS10040434.G, LUS10023550.G, LUS10023549.G
6. ATP + dTMP => ADP + dTDP (EC 2.7.4.12, 2.7.4.13, 2.7.4.9; DTMPKI-RXN)
   enzyme: dTMP kinase, encoded by LUS10027801.G, LUS10037825.G, LUS10017102.G, LUS10032649.G, LUS10043103.G, LUS10035500.G
7. ATP + dTDP => ADP + dTTP (EC 2.7.4.6; DTDPKIN-RXN)
   no enzyme is linked to this step in the database

Genes (12): LUS10007155.G, LUS10035477.G, LUS10010809.G, LUS10040434.G, LUS10023550.G, LUS10023549.G, LUS10027801.G, LUS10037825.G, LUS10017102.G, LUS10032649.G, LUS10043103.G, LUS10035500.G
